Pentose phosphate pathway in Streptomyces griseoaurantiacus M045
Subsystem of EMBL GEMs Streptomyces griseoaurantiacus M045, a genome-scale metabolic model of Streptomyces griseoaurantiacus M045. It holds 9 reactions and 11 genes.
The model file names no subsystems; reactions are grouped by the subsystem or pathway that their identifiers have in BiGG, VMH, KEGG or MetaCyc, so a group may be only a fragment of its pathway.

1. 2-dehydro-3-deoxy-phosphogluconate aldolase (EDA), EC 4.1.2.55
   2-Dehydro-3-deoxy-D-gluconate 6-phosphate → Glyceraldehyde 3-phosphate + Pyruvate  (cytosol)
   Genes: WP_040893543.1

2. Transaldolase (TALA), EC 2.2.1.2
   Glyceraldehyde 3-phosphate + Sedoheptulose 7-phosphate ⇌ D-Erythrose 4-phosphate + D-Fructose 6-phosphate  (cytosol)
   Genes: WP_006139800.1

3. Transketolase (TKT2), EC 2.2.1.1
   D-Erythrose 4-phosphate + D-Xylulose 5-phosphate ⇌ D-Fructose 6-phosphate + Glyceraldehyde 3-phosphate  (cytosol)
   Genes: WP_006143440.1

4. Transketolase (TKT1), EC 2.2.1.1
   Alpha-D-Ribose 5-phosphate + D-Xylulose 5-phosphate ⇌ Glyceraldehyde 3-phosphate + Sedoheptulose 7-phosphate  (cytosol)
   Genes: WP_006143440.1

5. Glucose 6-phosphate dehydrogenase (G6PDH2r), EC 1.1.1.49
   D-Glucose 6-phosphate + NADP+ ⇌ 6-phospho-D-glucono-1,5-lactone + H+ + NADPH  (cytosol)
   Genes: zwf [WP_006143442_1]

6. 6-phosphogluconolactonase (PGL), EC 3.1.1.31
   6-phospho-D-glucono-1,5-lactone + H2O → 6-Phospho-D-gluconate + H+  (cytosol)
   Genes: WP_006143444.1 or WP_006144408.1

7. Phosphogluconate dehydrogenase (GND), EC 1.1.1.44
   6-Phospho-D-gluconate + NADP+ → CO2 + NADPH + D-Ribulose 5-phosphate  (cytosol)
   Genes: gnd [WP_006139796_1] or gndA [WP_006141148_1] or WP_006141292.1

8. Ribulose 5-phosphate 3-epimerase (RPE), EC 5.1.3.1
   D-Ribulose 5-phosphate ⇌ D-Xylulose 5-phosphate  (cytosol)
   Genes: WP_006141564.1

9. Ribose-5-phosphate isomerase (RPI), EC 5.3.1.6
   Alpha-D-Ribose 5-phosphate ⇌ D-Ribulose 5-phosphate  (cytosol)
   Genes: OHB09_RS10730 [WP_006137329_1]

Genes: WP_040893543.1, zwf, gnd, gndA, WP_006141292.1, WP_006143444.1, WP_006144408.1, WP_006141564.1, OHB09_RS10730, WP_006139800.1, WP_006143440.1